# Nitrogen metabolism - Paraglaciecola psychrophila
KEGG pathway gps00910
Organism: Paraglaciecola psychrophila (Prokaryotes > Bacteria > other Gammaproteobacteria > Paraglaciecola)
Derived from the reference map by orthology, which does not show that the pathway is active here.
Class: Metabolism > Energy metabolism

[Genes]
C427_2723: putative nitrate transport protein [K15576]
C427_2724: binding-protein-dependent transport system inner membrane protein [K15577]
C427_2725: nitrate ABC transporter ATPases [K15578; EC 7.3.2.4]
